Alpha-ribazole biosynthesis in Pedobacter puniceus

Class: Nucleoside biosynthesis. Proteins placed by automatic annotation (unreviewed entries).

Sub-pathway: alpha-ribazole from 5,6-dimethylbenzimidazole
Step 1 of 2: nicotinate-nucleotide--dimethylbenzimidazole phosphoribosyltransferase (EC 2.4.2.21). Genes: cobT (GJJ64_04005, A0A7K0FMU9)
  5,6-dimethylbenzimidazole + nicotinate beta-D-ribonucleotide = alpha-ribazole 5'-phosphate + nicotinate + H(+) [RHEA:11196]
